# External stimuli response > symbiont > solute transport > phosphate transporter (PT4)

Organism: Acer truncatum
Source: MapMan bin assignment (PLAZA 5.0)

Genes assigned to this bin (1):
- Atru.chr1.278

Identifier: 26.10.4.2
Parent bin: External stimuli response > symbiont > solute transport
